Organism: Oryza nivara
Source: OnivaraCyc enzyme list, placed on PMN pathways by enzyme name (computationally predicted pathway/genome database)

Reactions in order:
1. dehydroascorbate + 2 glutathione => L-ascorbate + glutathione disulfide (EC 1.8.5.1)
   enzyme: dehydroascorbate reductase, encoded by ONIVA06G09680, ONIVA05G07030, ONIVA12G04240, ONIVA11G21880, ONIVA11G21990, ONIVA05G01200, ONIVA01G20880, ONIVA01G11560, ONIVA01G07000
   follows step 4
2. 2 L-ascorbate + hydrogen peroxide + 2 H+ => 2 monodehydroascorbate radical + 2 H2O (EC 1.11.1.11)
   enzyme: L-ascorbate peroxidase, encoded by ONIVA02G22350, ONIVA12G04350, ONIVA04G23290, ONIVA10G14720, ONIVA09G19050, ONIVA04G11360, ONIVA08G25870, ONIVA08G23850, ONIVA07G27190, ONIVA03G14380
   follows step 3
3. H+ + 2 monodehydroascorbate radical + NADPH => 2 L-ascorbate + NADP+ + 2 H+ (EC 1.6.5)
   no enzyme is linked to this step in the database
4. 2 monodehydroascorbate radical => L-ascorbate + dehydroascorbate + 2 H+ (spontaneous)
   follows step 2

Genes (19): ONIVA06G09680, ONIVA05G07030, ONIVA12G04240, ONIVA11G21880, ONIVA11G21990, ONIVA05G01200, ONIVA01G20880, ONIVA01G11560, ONIVA01G07000, ONIVA02G22350, ONIVA12G04350, ONIVA04G23290, ONIVA10G14720, ONIVA09G19050, ONIVA04G11360, ONIVA08G25870, ONIVA08G23850, ONIVA07G27190, ONIVA03G14380

Pathway name: ascorbate glutathione cycle

Identifier: PWY-2261
Synonyms: hydrogen peroxide detoxification
Pathway class: Reactive Oxygen Species Degradation
Evidence in the reference record: computational

Summary (from the reference record of this pathway):
Many metabolic processes, including respiration, photosynthetic electron transport and oxidation of glycolate in photorespiration, generate active oxygen species such as singleton oxygen and hydrogen peroxide. The toxic singleton oxygen and hydrogen peroxide can damage membrane lipids and certain enzymes and thus interrupt the cell function. The ascorbate-glutathione cycle scavenges hydrogen peroxide. In this cycle, ascorbate and glutathione are not consumed. They transfer reducing power from NADPH and reduce hydrogen peroxide to H2O. Hydrogen peroxide is reduced to H2O by ascorbate peroxidase using ascorbate, which generates monodehydroascorbate. Monodehydroascorbate is a radical. It can be reduced to ascorbate by monodehydroascorbate reductase. If not reduced rapidly, monodehydroascorbate is disproportionated into ascorbate and dehydroascorbate. Dehydroascorbate is reduced to ascorbate by dehydroascorbate reductase using reduced glutathione as the reducing agent. Oxidized glutathione is in-turn reduced by glutathione reductase using NADPH. The ascorbate-glutathione cycle presents in at least four different subcellular locations including the cytosol, chloroplast, mitochondrion and peroxisome. Studies of the Arabidopsis enzymes of the pathway show that the same set of enzymes, including ascorbate peroxidase, monodehydroascorbate reductase and glutathione reductase, are dual targeted to chloroplast and mitochondrion[PMID 12954611].
